Vesicle trafficking > endocytic trafficking
Oryza sativa Japonica Group, MapMan bin assignment (MapMan store resource 541)

Identifier: 22.3
Parent bin: Vesicle trafficking
Child terms with annotated genes: Vesicle trafficking > endocytic trafficking > ESCRT-mediated sorting (42); Vesicle trafficking > endocytic trafficking > ubiquitylated cargo adaptation (15); Vesicle trafficking > endocytic trafficking > endocytic recycling (3); Vesicle trafficking > endocytic trafficking > clathrin-independent machinery (3)

Vesicle trafficking > endocytic trafficking > ESCRT-mediated sorting (42):
- LOC4344788 (IST1-like protein)
- LOC4328370 (uncharacterized LOC4328370)
- LOC9266052 (vacuolar protein sorting-associated protein 60.1)
- LOC4343227 (vacuolar protein sorting-associated protein 24 homolog 1)
- LOC4333290 (vacuolar protein-sorting-associated protein 37 homolog 1)
- LOC4332300 (vacuolar protein sorting-associated protein IST1)
- LOC4351205 (vacuolar protein sorting-associated protein 2 homolog 1)
- LOC4327673 (uncharacterized LOC4327673)
- LOC4333874 (uncharacterized LOC4333874)
- LOC4341638 (ESCRT-related protein CHMP1-like)
- LOC4340850 (protein HOMOLOG OF MAMMALIAN LYST-INTERACTING PROTEIN 5)
- LOC4325480 (protein SUPPRESSOR OF K(+) TRANSPORT GROWTH DEFECT 1)
- LOC4328374 (protein SUPPRESSOR OF K(+) TRANSPORT GROWTH DEFECT 1)
- LOC9271691 (uncharacterized LOC9271691)
- LOC4327840 (vacuolar protein sorting-associated protein 28 homolog 1)
- LOC_Os08g05540
- LOC4346566 (vacuolar protein sorting-associated protein 32 homolog 2)
- LOC4329866 (vacuolar protein sorting-associated protein 20 homolog 2)
- LOC4336533 (SH3 domain-containing protein 2)
- LOC4349637 (vacuolar protein sorting-associated protein 32 homolog 2)
- LOC4327592 (vacuolar protein sorting-associated protein 36)
- LOC9269587 (vacuolar protein sorting-associated protein 22 homolog 1)
- LOC4337536 (vacuolar protein sorting-associated protein 60.2)
- LOC107275618 (uncharacterized LOC107275618)
- LOC4332301 (uncharacterized LOC4332301)
- LOC4347767 (uncharacterized LOC4347767)
- LOC4331337 (vacuolar protein sorting-associated protein 24 homolog 1)
- LOC4341494 (vacuolar protein sorting-associated protein 32 homolog 2)
- LOC4351360 (vacuolar protein sorting-associated protein 32 homolog 2)
- LOC4333683 (uncharacterized LOC4333683)
- LOC4331267 (protein ELC-like)
- LOC107275709 (protein SUPPRESSOR OF K(+) TRANSPORT GROWTH DEFECT 1)
- LOC4331873 (vacuolar protein-sorting-associated protein 37 homolog 1)
- LOC107276137 (vacuolar protein sorting-associated protein 22 homolog 1)
- LOC4348891 (vacuolar protein sorting-associated protein 2 homolog 3)
- LOC4342097 (protein FREE1)
- LOC4349099 (SH3 domain-containing protein 2)
- LOC4343683 (protein FREE1)
- LOC4333538 (vacuolar protein sorting-associated protein 2 homolog 2)
- LOC4327163 (vacuolar protein sorting-associated protein 25)
- LOC4327935 (uncharacterized LOC4327935)
- LOC4342791 (vacuolar protein sorting-associated protein 2 homolog 1)

Vesicle trafficking > endocytic trafficking > ubiquitylated cargo adaptation (15):
LOC4344467, LOC4340925, LOC4325877, LOC4339094, LOC4324542, LOC4327852, LOC4349503, LOC4350004, LOC4326798, LOC112936345, LOC4330406, LOC4327586, LOC4338463, LOC4328993, LOC4348999

Vesicle trafficking > endocytic trafficking > endocytic recycling (3):
- LOC4328363 (EH domain-containing protein 1)
- LOC4337342 (EH domain-containing protein 1)
- LOC4341894 (EH domain-containing protein 1)

Vesicle trafficking > endocytic trafficking > clathrin-independent machinery (3):
- LOC107275600 (flotillin-like protein 2)
- LOC107275623 (flotillin-like protein 3)
- LOC4348926 (flotillin-like protein 1)
